# A6J711
Organism: Rattus norvegicus (translated from human by orthology)
Identifier: A6J711

Regulation collected from pathway and interaction resources:
Tnpo1 activates A6J711 [HINT, HPRD, SIGNOR; PMID 21858095, 26496610, 35271311, 10202161, 29970603]
Mapk1 acts on A6J711 [HPRD, PhosphoSite, SIGNOR, iPTMnet, phosphoELM; PMID 19767751]
Mapk3 (Mitogen-activated protein kinase 3) acts on A6J711 [HPRD, PhosphoSite, SIGNOR, iPTMnet, phosphoELM; PMID 19767751]
Myc (Myc proto-oncogene protein) activates A6J711 [SPIKE; PMID 17093053]
Signalling regulators without a cited paper, each acts on A6J711: Cdk2, Chek1 [HPRD, PhosphoSite, iPTMnet, phosphoELM]
Signalling regulators without a cited paper, each activates A6J711: Rcc1 [Wang]
A0A0G2JSI8 regulates transcription of A6J711 [HTRIdb; PMID 20610535]
Foxp3 regulates transcription of A6J711 [HTRIdb; PMID 20554955]
Binding partners, no direction known: A0A8I6AKZ6 [HINT, HPRD; PMID 11073998, 33961781]; A6J711 [HPRD, IntAct, Lit-BM-17; PMID 10668806, 9114010, 23238392]; Apc [SPIKE; PMID 20936779]; F7F4Z2 [HINT, HPRD; PMID 26496610, 33961781, 35271311, 9275187]; Nup50 [BioGRID, HINT, Wang; PMID 28751496, 26496610, 33961781, 35271311]; Nup62 [HPRD, Wang; PMID 11266456]; Nxf5 [HINT, HPRD; PMID 11073998, 33961781]; Senp2 [BioGRID, HINT, HPRD; PMID 11896061, 12192048, 26496610]; Tpr [HINT, HPRD, Lit-BM-17, Wang; PMID 12802065, 26496610, 31375530]; Xpo7 [HPRD, SPIKE; PMID 11024021, 17145710]